MapMan bin: Protein modification > glycosylation > N-linked glycosylation > dolichol-phosphate-linked oligosaccharide precursor assembly > ALG13-ALG14 UDP-N-acetylglucosamine transferase heterodimer > membrane-anchor component ALG14
Species: Pisum sativum
Database: MapMan bin assignment (PLAZA 5.0)
Identifier: 18.1.1.4.2.2
Parent bin: Protein modification > glycosylation > N-linked glycosylation > dolichol-phosphate-linked oligosaccharide precursor assembly > ALG13-ALG14 UDP-N-acetylglucosamine transferase heterodimer

Genes assigned to this bin (1):
- Psat2g137640
